Cysteine and methionine metabolism in Sodalis glossinidius str. 'morsitans'
Subsystem of KBase model GCF_000010085.1, a genome-scale metabolic model of Sodalis glossinidius str. 'morsitans'. It holds 15 reactions and 14 genes.
The model file names no subsystems; reactions are grouped by the subsystem or pathway that their identifiers have in BiGG, VMH, KEGG or MetaCyc, so a group may be only a fragment of its pathway.

1. acetyl-CoA:L-serine O-acetyltransferase (rxn00423_c0), EC 2.3.1.30
   Acetyl-CoA + L-Serine → CoA + O-Acetyl-L-serine  (cytosol)
   Genes: SGP1_RS20120

2. O3-acetyl-L-serine:hydrogen-sulfide 2-amino-2-carboxyethyltransferase (rxn00649_c0), EC 2.5.1.47, 2.5.1.65
   H2S + O-Acetyl-L-serine → Acetate + L-Cysteine  (cytosol)
   Genes: SGP1_RS15525 and SGP1_RS15495

3. O-Acetyl-L-homoserine succinate-lyase (adding cysteine) (rxn02302_c0), EC 2.5.1.48
   L-Cysteine + O-Acetyl-L-homoserine ⇌ Acetate + H+ + Cystathionine  (cytosol)
   Genes: SGP1_RS19975

4. L-Cysteine hydrogen-sulfide-lyase (deaminating; pyruvate-forming) (rxn00566_c0), EC 4.1.99.1, 4.4.1.1, 4.4.1.28
   H2O + L-Cysteine → NH3 + Pyruvate + H+ + H2S  (cytosol)
   Genes: SGP1_RS02570

5. S-Methyl-5-thio-D-ribulose-1-phosphate hydro-lyase (rxn05104_c0), EC 4.2.1.109
   methylthioribulose-1-phosphate → H2O + 2,3-diketo5-methylthio-1-phosphopentane  (cytosol)
   Genes: SGP1_RS02515

6. 5-Methyltetrahydropteroyltri-L-glutamate:L-homocysteine S-methyltransferase (rxn03052_c0), EC 2.1.1.14
   Homocysteine + 5-Methyltetrahydropteroyltri-L-glutamate ⇌ L-Methionine + Tetrahydropteroyltri-L-glutamate  (cytosol)
   Genes: SGP1_RS00710

7. ATP:L-methionine S-adenosyltransferase (rxn00126_c0), EC 2.5.1.6
   H2O + ATP + L-Methionine → Phosphate + PPi + S-Adenosyl-L-methionine + H+  (cytosol)
   Genes: SGP1_RS18460

8. S-adenosyl-L-methionine carboxy-lyase [(5-deoxy-5-adenosyl)(3-aminopropyl)methylsulfonium-forming] (rxn00127_c0), EC 4.1.1.50
   S-Adenosyl-L-methionine + H+ → CO2 + S-Adenosylmethioninamine  (cytosol)
   Genes: SGP1_RS04280

9. S-Adenosylmethioninamine:putrescine 3-aminopropyltransferase (rxn01406_c0), EC 2.5.1.16
   Putrescine + S-Adenosylmethioninamine → H+ + 5-Methylthioadenosine + Spermidine  (cytosol)
   Genes: SGP1_RS04285

10. Methylthioadenosine methylthioribohydrolase (rxn01021_c0), EC 3.2.2.16, 3.2.2.9
   H2O + 5-Methylthioadenosine ⇌ Adenine + 5-Methylthio-D-ribose  (cytosol)
   Genes: SGP1_RS04485

11. S-Adenosyl-L-homocysteine homocysteinylribohydrolase (rxn00143_c0), EC 3.2.2.9
   H2O + S-Adenosyl-homocysteine ⇌ Adenine + S-Ribosylhomocysteine  (cytosol)
   Genes: SGP1_RS04485

12. 5-Methyltetrahydrofolate:L-homocysteine S-methyltransferase (rxn00693_c0), EC 2.1.1.13
   Homocysteine + 5-Methyltetrahydrofolate ⇌ L-Methionine + Tetrahydrofolate  (cytosol)
   Genes: SGP1_RS19840

13. 1,2-dihydroxy-5-(methylthio)pent-1-en-3-one:oxygen oxidoreductase (formate-forming) (rxn05092_c0), EC 1.13.11.54
   O2 + 1,2-dihydroxy-3-keto-5-methylthiopentene → Formate + 2 H+ + 4-methylthio 2-oxobutyrate  (cytosol)
   Genes: SGP1_RS02525

14. Succinyl-CoA:L-homoserine O-succinyltransferase (rxn01304_c0), EC 2.3.1.46
   Succinyl-CoA + L-Homoserine → CoA + O-Succinyl-L-homoserine  (cytosol)
   Genes: SGP1_RS19865

15. O-Succinyl-L-homoserine succinate-lyase (deaminating; 2-oxobutanoate-forming) (rxn00740_c0), EC 2.5.1.48, 4.3.1.-
   H2O + O-Succinyl-L-homoserine → NH3 + Succinate + H+ + 2-Oxobutyrate  (cytosol)
   Genes: SGP1_RS19975

Genes: SGP1_RS20120, SGP1_RS04485, SGP1_RS15525, SGP1_RS15495, SGP1_RS02515, SGP1_RS00710, SGP1_RS02570, SGP1_RS18460, SGP1_RS19975, SGP1_RS02525, SGP1_RS19840, SGP1_RS04285, SGP1_RS19865, SGP1_RS04280